MapMan bin: RNA processing > pre-mRNA splicing > U2-type-intron-specific major spliceosome > U1 small nuclear ribonucleoprotein particle (snRNP) > pre-mRNA splicing regulator (DDX5)
Species: Ceratophyllum demersum
Database: MapMan bin assignment (PLAZA 5.0)
Identifier: 16.2.1.1.4
Parent bin: RNA processing > pre-mRNA splicing > U2-type-intron-specific major spliceosome > U1 small nuclear ribonucleoprotein particle (snRNP)

Genes assigned to this bin (2):
- CDE04G1132
- CDE08G1005
